KBase model GCF_000762265.1: Glycine, serine and threonine metabolism
Organism: Methanobacterium formicicum
15 reactions and 13 genes.
The model file names no subsystems; reactions are grouped by the subsystem or pathway that their identifiers have in BiGG, VMH, KEGG or MetaCyc, so a group may be only a fragment of its pathway.

reaction | equation | compartment | EC | gene rule | PMID
dihydrolipoylprotein:NAD+ oxidoreductase | NAD + Dihydrolipolprotein ⇌ NADH + H+ + Lipoylprotein | cytosol | 1.8.1.4 | BRM9_RS10085 | -
ATP:L-aspartate 4-phosphotransferase | ATP + L-Aspartate ⇌ ADP + 4-Phospho-L-aspartate | cytosol | 2.7.2.4 | BRM9_RS07385 | -
L-Aspartate-4-semialdehyde:NADP+ oxidoreductase (phosphorylating) | NADPH + H+ + 4-Phospho-L-aspartate → NADP + Phosphate + L-Aspartate4-semialdehyde | cytosol | 1.2.1.11 | asd [BRM9_RS07370] | -
L-Homoserine:NAD+ oxidoreductase | NAD + L-Homoserine ⇌ NADH + H+ + L-Aspartate4-semialdehyde | cytosol | 1.1.1.3 | BRM9_RS06940 and BRM9_RS01270 | -
L-Homoserine:NADP+ oxidoreductase | NADP + L-Homoserine ⇌ NADPH + H+ + L-Aspartate4-semialdehyde | cytosol | 1.1.1.3 | BRM9_RS06940 and BRM9_RS01270 | -
5,10-Methylenetetrahydrofolate:glycine hydroxymethyltransferase | H2O + Glycine + 5-10-Methylenetetrahydrofolate ⇌ L-Serine + Tetrahydrofolate | cytosol | 2.1.2.1 | glyA [BRM9_RS11615] | -
L-serine hydro-lyase [adding 1-C-(indol-3-yl)glycerol 3-phosphate; L-tryptophan and glyceraldehyde-3-phosphate-forming] | L-Serine + Indoleglycerol phosphate → H2O + L-Tryptophan + Glyceraldehyde3-phosphate | cytosol | 4.2.1.20 | trpB [BRM9_RS10120] and trpA [BRM9_RS10125] | -
3-Phospho-D-glycerate:NAD+ 2-oxidoreductase | NAD + 3-Phosphoglycerate ⇌ NADH + H+ + 3-Phosphonooxypyruvate | cytosol | 1.1.1.95 | serA [BRM9_RS04140] | -
3-Phosphoserine:2-oxoglutarate aminotransferase | L-Glutamate + 3-Phosphonooxypyruvate → 2-Oxoglutarate + phosphoserine | cytosol | 2.6.1.52 | - | -
O-phospho-L-serine phosphohydrolase | H2O + phosphoserine → Phosphate + L-Serine | cytosol | 3.1.3.3 | serB [BRM9_RS09975] | -
L-cystathionine cysteine-lyase (deaminating; 2-oxobutanoate-forming) | H2O + Cystathionine → NH3 + L-Cysteine + 2-Oxobutyrate | cytosol | 4.4.1.1 | BRM9_RS06780 | -
choline dehydrogenase | NAD + Choline ⇌ NADH + H+ + Betaine aldehyde | cytosol | 1.1.1.1 | BRM9_RS06870 | -
ATP:L-homoserine O-phosphotransferase | ATP + L-Homoserine → ADP + H+ + O-Phospho-L-homoserine | cytosol | 2.7.1.39 | - | -
O-phospho-L-homoserine phosphate-lyase (adding water;L-threonine-forming) | H2O + O-Phospho-L-homoserine → Phosphate + L-Threonine | cytosol | 4.2.3.1, 4.2.99.2 | thrC [BRM9_RS03010] | -
L-threonine ammonia-lyase (2-oxobutanoate-forming) | L-Threonine → NH3 + 2-Oxobutyrate | cytosol | 4.3.1.19 | - | -